Molybdopterin biosynthesis in Teichococcus rhizosphaerae

Class: Cofactor biosynthesis. Proteins placed by automatic annotation (unreviewed entries).

Member: molybdopterin synthase (EC 2.8.1.12). Genes: CR162_17930 (A0A2C7A7G2)
  2 [molybdopterin-synthase sulfur-carrier protein]-C-terminal-Gly-aminoethanethioate + cyclic pyranopterin phosphate + H2O = molybdopterin + 2 [molybdopterin-synthase sulfur-carrier protein]-C-terminal Gly-Gly + 2 H(+) [RHEA:26333]
Member: molybdopterin molybdotransferase (EC 2.10.1.1). Genes: CR162_10535 (A0A2C6Z922), CR162_12545 (A0A2C7A8B3), CR162_00915 (A0A2C7AI91)
  adenylyl-molybdopterin + molybdate = Mo-molybdopterin + AMP + H(+) [RHEA:35047]
Member: GTP 3',8-cyclase (EC 4.1.99.22). Genes: moaA (CR162_10995, A0A2C7ABD5)
  GTP + AH2 + S-adenosyl-L-methionine = (8S)-3',8-cyclo-7,8-dihydroguanosine 5'-triphosphate + 5'-deoxyadenosine + L-methionine + A + H(+) [RHEA:49576]
Member: cyclic pyranopterin monophosphate synthase (EC 4.6.1.17). Genes: moaC (CR162_00920, A0A2C7AJL5)
  (8S)-3',8-cyclo-7,8-dihydroguanosine 5'-triphosphate = cyclic pyranopterin phosphate + diphosphate [RHEA:49580]
Other members. Genes: moaB (CR162_20140, A0A2C7A462)
